# beta-Alanine metabolism - Psittacula echo (Mauritius parakeet)
KEGG pathway pech00410
Organism: Psittacula echo (Mauritius parakeet) (Eukaryotes > Animals > Birds > Psittaciformes)
Derived from the reference map by orthology, which does not show that the pathway is active here.
Only part of this genome's gene assignments is listed here.
Class: Metabolism > Metabolism of other amino acids

[Reactions]
Propanoyl-CoA <=> Propenoyl-CoA. Propanoyl-CoA + Oxygen <=> Propenoyl-CoA + Hydrogen peroxide (R12356, EC 1.3.3.6). Catalysed by acyl-CoA oxidase: ACOX3 (308223417), ACOX1 (308227135).
Propenoyl-CoA <=> 3-Hydroxypropionyl-CoA. 3-Hydroxypropionyl-CoA <=> Propenoyl-CoA + H2O (R03045, EC 4.2.1.17). Catalysed by enoyl-CoA hydratase / 3-hydroxyacyl-CoA dehydrogenase / 3,2-trans-enoyl-CoA isomerase: EHHADH (308224414).
3-Hydroxypropionyl-CoA <=> 3-Hydroxypropanoate. 3-Hydroxypropanoate + CoA <=> 3-Hydroxypropionyl-CoA + H2O (R03158, EC 3.1.2.4). Catalysed by 3-hydroxyisobutyryl-CoA hydrolase: HIBCH (308222750).
Carnosine => beta-Alanine + L-Histidine. Carnosine + H2O <=> beta-Alanine + L-Histidine (R01166, EC 3.4.13.20). Catalysed by beta-Ala-His dipeptidase: CNDP1 (308218136).
beta-Alanyl-N(pi)-methyl-L-histidine => beta-Alanine. beta-Alanyl-N(pi)-methyl-L-histidine + H2O <=> beta-Alanine + N(pi)-Methyl-L-histidine (R03288, EC 3.4.13.20). Catalysed by beta-Ala-His dipeptidase: CNDP1.
3-Aminopropanal => beta-Alanine. 3-Aminopropanal + NAD+ + H2O <=> beta-Alanine + NADH + H+ (R00904, EC 1.2.1.3). Catalysed by aldehyde dehydrogenase family 9 member A1: ALDH9A1 (308223631).
4-Aminobutyraldehyde => 4-Aminobutanoate. 4-Aminobutyraldehyde + NAD+ + H2O <=> 4-Aminobutanoate + NADH + H+ (R02549, EC 1.2.1.3). Catalysed by aldehyde dehydrogenase family 9 member A1: ALDH9A1.
